Phospholipid metabolism in Megasphaera geminata F0357

Class: Lipid metabolism. Proteins placed by automatic annotation (unreviewed entries).

Member: acyl phosphate:glycerol-3-phosphate acyltransferase (EC 2.3.1.275). Genes: plsY (HMPREF0080_01390, G9YIA0)
  an acyl phosphate + sn-glycerol 3-phosphate = a 1-acyl-sn-glycero-3-phosphate + phosphate [RHEA:34075]
Member: phosphate acyltransferase (EC 2.3.1.274). Genes: plsX (HMPREF0080_00286, G9YF76)
  a fatty acyl-[ACP] + phosphate = an acyl phosphate + holo-[ACP] [RHEA:42292]
